Terpenoid backbone biosynthesis - Haploplasma axanthum
KEGG pathway aaxa00900
Organism: Haploplasma axanthum (Prokaryotes > Bacteria > Mycoplasmatota > Haploplasma)
Projected from a reference pathway through KEGG orthologs, so not all of it need apply to this organism.
Class: Metabolism > Metabolism of terpenoids and polyketides

C5 isoprenoid biosynthesis, mevalonate pathway (module M00095, partly present)
Step 1: Acetyl-CoA <=> Acetoacetyl-CoA. Reaction R00238. No gene is listed for this step.
Step 2: Acetoacetyl-CoA + Acetyl-CoA => (S)-3-Hydroxy-3-methylglutaryl-CoA. Reaction R01978. No gene is listed for this step.
Step 3: (S)-3-Hydroxy-3-methylglutaryl-CoA => (R)-Mevalonate. Reaction R02082. No gene is listed for this step.
Step 4: (R)-Mevalonate => (R)-5-Phosphomevalonate. ATP + (R)-Mevalonate <=> ADP + (R)-5-Phosphomevalonate (R02245, EC 2.7.1.36). Catalysed by mevalonate kinase: NCTC10138_00356.
Step 5: (R)-5-Phosphomevalonate => (R)-5-Diphosphomevalonate. ATP + (R)-5-Phosphomevalonate <=> ADP + (R)-5-Diphosphomevalonate (R03245, EC 2.7.4.2). Catalysed by phosphomevalonate kinase: NCTC10138_01409.
Step 6: (R)-5-Diphosphomevalonate => Isopentenyl diphosphate. ATP + (R)-5-Diphosphomevalonate <=> ADP + Orthophosphate + Isopentenyl diphosphate + CO2 (R01121, EC 4.1.1.33). Catalysed by diphosphomevalonate decarboxylase: NCTC10138_00357.
Step 7: Isopentenyl diphosphate <=> Dimethylallyl diphosphate (R01123, EC 5.3.3.2). Catalysed by isopentenyl-diphosphate Delta-isomerase: fni (NCTC10138_01408).

Further reactions
  trans,trans-Farnesyl diphosphate => di-trans,poly-cis-Undecaprenyl diphosphate. trans,trans-Farnesyl diphosphate + 8 Isopentenyl diphosphate <=> di-trans,poly-cis-Undecaprenyl diphosphate + 8 Diphosphate (R06447, EC 2.5.1.31). Catalysed by undecaprenyl diphosphate synthase: uppS (NCTC10138_00919).
